L-cysteine biosynthesis in Tranquillimonas rosea

Class: Amino-acid biosynthesis. Proteins placed by automatic annotation (unreviewed entries).

Sub-pathway: L-cysteine from L-serine
Step 1 of 2: serine O-acetyltransferase (EC 2.3.1.30). Genes: SAMN04490244_104100 (A0A1H9TDA7)
  L-serine + acetyl-CoA = O-acetyl-L-serine + CoA [RHEA:24560]
